Pathway: Fructose and mannose metabolism - Bacillus sp. Y1
KEGG pathway bacq00051
Organism: Bacillus sp. Y1 (Prokaryotes > Bacteria > Bacilli > Bacillus)
Derived from the reference map by orthology, which does not show that the pathway is active here.
Class: Metabolism > Carbohydrate metabolism

GDP-Man biosynthesis, Fru-6P => GDP-Man (module M01000, complete in this genome)
1. D-Fructose 6-phosphate <=> D-Mannose 6-phosphate. D-Mannose 6-phosphate <=> D-Fructose 6-phosphate (R00772, EC 5.3.1.8). Catalysed by mannose-6-phosphate isomerase: manA (DOE78_23165).
2. D-Mannose 6-phosphate <=> D-Mannose 1-phosphate (R01818, EC 5.4.2.8). Catalysed by mannose-1-phosphate guanylyltransferase / phosphomannomutase: DOE78_17175.
3. D-Mannose 1-phosphate => GDP-mannose. GTP + D-Mannose 1-phosphate <=> Diphosphate + GDP-mannose (R00885, EC 2.7.7.13). Catalysed by mannose-1-phosphate guanylyltransferase: DOE78_23100; mannose-1-phosphate guanylyltransferase / phosphomannomutase: DOE78_17175.

GDP-L-Fuc biosynthesis, GDP-Man => GDP-L-Fuc (module M01016, complete in this genome)
1. GDP-mannose => GDP-4-dehydro-6-deoxy-D-mannose. GDP-mannose <=> GDP-4-dehydro-6-deoxy-D-mannose + H2O (R00888, EC 4.2.1.47). Catalysed by GDPmannose 4,6-dehydratase: gmd (DOE78_23110).
2. GDP-4-dehydro-6-deoxy-D-mannose => GDP-L-fucose. GDP-L-fucose + NADP+ <=> GDP-4-dehydro-6-deoxy-D-mannose + NADPH + H+ (R05692, EC 1.1.1.271). Catalysed by GDP-L-fucose synthase: DOE78_23115.

Further reactions
* D-Fructose => D-Fructose 6-phosphate. ATP + D-Fructose <=> ADP + D-Fructose 6-phosphate (R00760, EC 2.7.1.4). Catalysed by fructokinase: DOE78_10325, DOE78_20230, DOE78_21755, DOE78_23405.
* D-Fructose 6-phosphate => D-Fructose 1,6-bisphosphate. ATP + D-Fructose 6-phosphate <=> ADP + D-Fructose 1,6-bisphosphate (R00756, EC 2.7.1.11). Catalysed by 6-phosphofructokinase 1: DOE78_12745, pfkA (DOE78_18480), pfkA (DOE78_19875).
* D-Fructose 1,6-bisphosphate => D-Fructose 6-phosphate. D-Fructose 1,6-bisphosphate + H2O <=> D-Fructose 6-phosphate + Orthophosphate (R00762, EC 3.1.3.11). Catalysed by fructose-1,6-bisphosphatase III: DOE78_13990.
* D-Fructose 1,6-bisphosphate <=> D-Glyceraldehyde 3-phosphate. D-Fructose 1,6-bisphosphate <=> Glycerone phosphate + D-Glyceraldehyde 3-phosphate (R01068, EC 4.1.2.13). Catalysed by fructose-bisphosphate aldolase, class II: DOE78_12765, DOE78_23825.
* D-Glyceraldehyde 3-phosphate <=> Glycerone phosphate (R01015, EC 5.3.1.1). Catalysed by triosephosphate isomerase (TIM): DOE78_22080.
* D-Fructose 1-phosphate <=> Glycerone phosphate + D-Glyceraldehyde (R02568, EC 4.1.2.13). Catalysed by fructose-bisphosphate aldolase, class II: DOE78_12765, DOE78_23825.
* D-Fructose 1-phosphate => D-Fructose 1,6-bisphosphate. ATP + D-Fructose 1-phosphate <=> ADP + D-Fructose 1,6-bisphosphate (R13203, EC 2.7.1.56). Catalysed by 1-phosphofructokinase: pfkB (DOE78_15095).
* D-Fructose => D-Fructose 1-phosphate. Protein N(pi)-phospho-L-histidine + D-Fructose <=> Protein histidine + D-Fructose 1-phosphate (R03232, EC 2.7.1.202). Catalysed by fructose PTS system EIIBC or EIIC component: DOE78_15090.
* Fructan => D-Fructose. Fructan(n+1) + H2O <=> D-Fructose + Fructan(n) (R00879, EC 3.2.1.80). Catalysed by fructan beta-fructosidase: DOE78_09110, DOE78_09115, DOE78_21760.
* L-Rhamnose <=> L-Rhamnulose (R02437, EC 5.3.1.14). Catalysed by L-rhamnose isomerase: rhaA (DOE78_02645).
* L-Rhamnulose => L-Rhamnulose 1-phosphate. ATP + L-Rhamnulose <=> ADP + L-Rhamnulose 1-phosphate (R03014, EC 2.7.1.5). Catalysed by rhamnulokinase: rhaB (DOE78_02640).
* L-Rhamnulose 1-phosphate => (S)-Lactaldehyde + Glycerone phosphate. L-Rhamnulose 1-phosphate <=> Glycerone phosphate + (S)-Lactaldehyde (R02263, EC 4.1.2.19). Catalysed by rhamnulose-1-phosphate aldolase: rhaD (DOE78_14215).
* D-Sorbitol <=> D-Fructose. D-Sorbitol + NAD+ <=> D-Fructose + NADH + H+ (R00875, EC 1.1.1.14). Catalysed by L-iditol 2-dehydrogenase: DOE78_11660, DOE78_14090, DOE78_14095, DOE78_14165, DOE78_19820, DOE78_19955, DOE78_22570, DOE78_22580.
* alpha-D-Glucose <=> D-Fructose (R00878, EC 5.3.1.5). Catalysed by xylose isomerase: DOE78_20060, xylA (DOE78_20125).
* D-Sorbitol => Sorbitol 6-phosphate. Protein N(pi)-phospho-L-histidine + D-Sorbitol <=> Protein histidine + Sorbitol 6-phosphate (R05820, EC 2.7.1.198). Catalysed by glucitol/sorbitol PTS system EIIA component: DOE78_20000; glucitol/sorbitol PTS system EIIB component: DOE78_20015; glucitol/sorbitol PTS system EIIC component: DOE78_20020.
* D-Allose 6-phosphate <=> D-Allulose 6-phosphate (R09030, EC 5.3.1.6). Catalysed by ribose 5-phosphate isomerase B: rpiB (DOE78_22560), rpiB (DOE78_23750).
* D-Mannitol 1-phosphate <=> D-Fructose 6-phosphate. D-Mannitol 1-phosphate + NAD+ <=> D-Fructose 6-phosphate + NADH + H+ (R00758, EC 1.1.1.17). Catalysed by mannitol-1-phosphate 5-dehydrogenase: DOE78_01165, DOE78_20150.
* Mannitol => D-Mannitol 1-phosphate. Protein N(pi)-phospho-L-histidine + Mannitol <=> Protein histidine + D-Mannitol 1-phosphate (R02704, EC 2.7.1.197). Catalysed by mannitol PTS system EIIA component: DOE78_01160; mannitol PTS system EIICBA or EIICB component: DOE78_01145, DOE78_20160.

Modules complete in this genome
* GDP-L-Fuc biosynthesis, GDP-Man => GDP-L-Fuc (M01016)
* GDP-Man biosynthesis, Fru-6P => GDP-Man (M01000)
